EMBL GEMs Caulobacter vibrioides T5M6: 4 hydroxyphenylacetate catabolism
Organism: Caulobacter vibrioides T5M6
4 reactions and 2 genes.
The model file names no subsystems; reactions are grouped by the subsystem or pathway that their identifiers have in BiGG, VMH, KEGG or MetaCyc, so a group may be only a fragment of its pathway.

1. 3 4 dihydroxyphenylacetate 2 3 dioxygenase (DHPDO), EC 1.13.11.15
   O2 + 3-4-Dihydroxyphenylacetate -> H+ + 2-Hydroxy-5-carboxymethylmuconate-Semialdehyde  (cytosol)

2. 5 carboxy 2 oxohept 3 enedioate decarboxylation (OPTCCL)
   H+ + 5-Carboxy-2-oxohept-3-enedioate -> CO2 + 2-Hydroxyhepta-2-4-dienedioate  (cytosol)
   Genes: WP_058348853.1 or WP_058350574.1

3. 2hh24dd hydratase (2HH24DDH)
   H2O + 2-Hydroxyhepta-2-4-dienedioate -> 4-Hydroxy-2-ketopimelate  (cytosol)

4. 4h2kpi Lyase (4H2KPILY), EC 4.1.2.52
   4-Hydroxy-2-ketopimelate -> Pyruvate + Succinic semialdehyde  (cytosol)

Genes: WP_058348853.1, WP_058350574.1